A KEGG organism pathway
Organism: Microbacterium testaceum (Prokaryotes > Bacteria > Actinomycetota > Microbacterium)
Derived from the reference map by orthology, which does not show that the pathway is active here.

Reaction sequence 1:
(1) alpha-D-Glucose => alpha-D-Glucose 6-phosphate. ATP + alpha-D-Glucose <=> ADP + alpha-D-Glucose 6-phosphate (R01786, EC 2.7.1.2). Catalysed by glucokinase: MTES_2602; glucokinase: MTES_0119, MTES_1436. Alternatively: Polyphosphate + alpha-D-Glucose <=> Polyphosphate + alpha-D-Glucose 6-phosphate (R02189, EC 2.7.1.63). Catalysed by polyphosphate glucokinase: glk (MTES_3444).
(2) alpha-D-Glucose 6-phosphate <=> D-Fructose 6-phosphate (R13199, EC 5.3.1.9). Catalysed by glucose-6-phosphate isomerase: pgi (MTES_0009), pgiA (MTES_3653); glucose-6-phosphate isomerase, archaeal: MTES_1125.
(3) D-Fructose 6-phosphate => D-Fructose 1,6-bisphosphate. ATP + D-Fructose 6-phosphate <=> ADP + D-Fructose 1,6-bisphosphate (R00756, EC 2.7.1.11). Catalysed by ATP-dependent phosphofructokinase / diphosphate-dependent phosphofructokinase: pfkA (MTES_0357).
(4) D-Fructose 1,6-bisphosphate <=> Glycerone phosphate + D-Glyceraldehyde 3-phosphate (R01068, EC 4.1.2.13). Catalysed by fructose-bisphosphate aldolase, class II: fba (MTES_3023).
(5) Glycerone phosphate <=> D-Glyceraldehyde 3-phosphate. D-Glyceraldehyde 3-phosphate <=> Glycerone phosphate (R01015, EC 5.3.1.1). Catalysed by triosephosphate isomerase (TIM): MTES_2014, tpiA (MTES_3659).
(6) D-Glyceraldehyde 3-phosphate <=> 3-Phospho-D-glyceroyl phosphate. D-Glyceraldehyde 3-phosphate + Orthophosphate + NAD+ <=> 3-Phospho-D-glyceroyl phosphate + NADH + H+ (R01061, EC 1.2.1.12). Catalysed by glyceraldehyde 3-phosphate dehydrogenase (phosphorylating): gap (MTES_3661).
(7) 3-Phospho-D-glyceroyl phosphate <=> 3-Phospho-D-glycerate. ATP + 3-Phospho-D-glycerate <=> ADP + 3-Phospho-D-glyceroyl phosphate (R01512, EC 2.7.2.3). Catalysed by phosphoglycerate kinase: pgk (MTES_3660).
(8) 3-Phospho-D-glycerate <=> 2-Phospho-D-glycerate. 2-Phospho-D-glycerate <=> 3-Phospho-D-glycerate (R01518, EC 5.4.2.11). Catalysed by 2,3-bisphosphoglycerate-dependent phosphoglycerate mutase: gpmA (MTES_2727).
(9) 2-Phospho-D-glycerate <=> Phosphoenolpyruvate. 2-Phospho-D-glycerate <=> Phosphoenolpyruvate + H2O (R00658, EC 4.2.1.11). Catalysed by enolase 1/2/3: eno (MTES_2996).
(10) Phosphoenolpyruvate => Pyruvate. ATP + Pyruvate <=> ADP + Phosphoenolpyruvate (R00200, EC 2.7.1.40). Catalysed by pyruvate kinase: pyk (MTES_3561).

Reaction sequence 2:
(1) Oxaloacetate => Phosphoenolpyruvate. GTP + Oxaloacetate <=> GDP + Phosphoenolpyruvate + CO2 (R00431, EC 4.1.1.32). Catalysed by phosphoenolpyruvate carboxykinase (GTP): pckG (MTES_0639). Alternatively: ITP + Oxaloacetate <=> IDP + Phosphoenolpyruvate + CO2 (R00726, EC 4.1.1.32). Catalysed by phosphoenolpyruvate carboxykinase (GTP): pckG.
(2) Phosphoenolpyruvate <=> 2-Phospho-D-glycerate. Reaction R00658 (eno), as in step 9 of reaction sequence 1.
(3) 2-Phospho-D-glycerate <=> 3-Phospho-D-glycerate. Reaction R01518 (gpmA), as in step 8 of reaction sequence 1.
(4) 3-Phospho-D-glycerate <=> 3-Phospho-D-glyceroyl phosphate. Reaction R01512 (pgk), as in step 7 of reaction sequence 1.
(5) 3-Phospho-D-glyceroyl phosphate <=> D-Glyceraldehyde 3-phosphate. Reaction R01061 (gap), as in step 6 of reaction sequence 1.
(6) D-Glyceraldehyde 3-phosphate <=> Glycerone phosphate. Reaction R01015 (MTES_2014, tpiA), as in step 5 of reaction sequence 1.
(7) Glycerone phosphate + D-Glyceraldehyde 3-phosphate <=> D-Fructose 1,6-bisphosphate. Reaction R01068 (fba), as in step 4 of reaction sequence 1.
(8) D-Fructose 1,6-bisphosphate => D-Fructose 6-phosphate. D-Fructose 1,6-bisphosphate + H2O <=> D-Fructose 6-phosphate + Orthophosphate (R00762, EC 3.1.3.11). Catalysed by fructose-1,6-bisphosphatase II: glpX (MTES_3024).

Reaction sequence 3:
(1) Pyruvate + Thiamin diphosphate => 2-(alpha-Hydroxyethyl)thiamine diphosphate. Pyruvate + Thiamin diphosphate <=> 2-(alpha-Hydroxyethyl)thiamine diphosphate + CO2 (R00014, EC 1.2.4.1). Catalysed by pyruvate dehydrogenase E1 component subunit alpha: MTES_0219; pyruvate dehydrogenase E1 component subunit beta: MTES_0220; pyruvate dehydrogenase E1 component: aceE (MTES_3435).
(2) 2-(alpha-Hydroxyethyl)thiamine diphosphate + Enzyme N6-(lipoyl)lysine <=> [Dihydrolipoyllysine-residue acetyltransferase] S-acetyldihydrolipoyllysine + Thiamin diphosphate (R03270, EC 1.2.4.1). Catalysed by pyruvate dehydrogenase E1 component subunit alpha: MTES_0219; pyruvate dehydrogenase E1 component subunit beta: MTES_0220; pyruvate dehydrogenase E1 component: aceE.
(3) [Dihydrolipoyllysine-residue acetyltransferase] S-acetyldihydrolipoyllysine <=> Acetyl-CoA + Enzyme N6-(dihydrolipoyl)lysine. Acetyl-CoA + Enzyme N6-(dihydrolipoyl)lysine <=> CoA + [Dihydrolipoyllysine-residue acetyltransferase] S-acetyldihydrolipoyllysine (R02569, EC 2.3.1.12). Catalysed by pyruvate dehydrogenase E2 component (dihydrolipoyllysine-residue acetyltransferase): MTES_0221, MTES_3457.
- Alternative to steps 1-3: Pyruvate => Acetyl-CoA. Pyruvate + CoA + NAD+ <=> Acetyl-CoA + CO2 + NADH + H+ (R00209, EC 1.2.1.104). Catalysed by pyruvate dehydrogenase E1 component subunit alpha: MTES_0219; pyruvate dehydrogenase E1 component subunit beta: MTES_0220; pyruvate dehydrogenase E1 component: aceE; dihydrolipoyl dehydrogenase: MTES_0129, MTES_3458; pyruvate dehydrogenase E2 component (dihydrolipoyllysine-residue acetyltransferase): MTES_0221, MTES_3457.
(4) Enzyme N6-(dihydrolipoyl)lysine <=> Enzyme N6-(lipoyl)lysine. Enzyme N6-(dihydrolipoyl)lysine + NAD+ <=> Enzyme N6-(lipoyl)lysine + NADH + H+ (R07618, EC 1.8.1.4). Catalysed by dihydrolipoyl dehydrogenase: MTES_0129, MTES_3458.

Further reactions:
- alpha-D-Glucose <=> beta-D-Glucose (R01602, EC 5.1.3.3). Catalysed by aldose 1-epimerase: MTES_1153, MTES_3050.
- beta-D-Glucose => beta-D-Glucose 6-phosphate. ATP + beta-D-Glucose <=> ADP + beta-D-Glucose 6-phosphate (R01600, EC 2.7.1.2). Catalysed by glucokinase: MTES_2602; glucokinase: MTES_0119, MTES_1436.
- beta-D-Glucose => beta-D-Glucose 6-phosphate. Polyphosphate + beta-D-Glucose <=> Polyphosphate + beta-D-Glucose 6-phosphate (R02187, EC 2.7.1.63). Catalysed by polyphosphate glucokinase: glk.
- alpha-D-Glucose 6-phosphate <=> beta-D-Glucose 6-phosphate (R02739, EC 5.3.1.9). Catalysed by glucose-6-phosphate isomerase: pgi, pgiA; glucose-6-phosphate isomerase, archaeal: MTES_1125.
- alpha-D-Glucose 6-phosphate <=> beta-D-Fructose 6-phosphate (R02740, EC 5.3.1.9). Catalysed by glucose-6-phosphate isomerase: pgi, pgiA; glucose-6-phosphate isomerase, archaeal: MTES_1125.
- D-Fructose 6-phosphate <=> D-Fructose 1,6-bisphosphate. Diphosphate + D-Fructose 6-phosphate <=> Orthophosphate + D-Fructose 1,6-bisphosphate (R00764, EC 2.7.1.90). Catalysed by ATP-dependent phosphofructokinase / diphosphate-dependent phosphofructokinase: pfkA.
- Acetate => Acetyl-CoA. ATP + Acetate + CoA <=> AMP + Diphosphate + Acetyl-CoA (R00235, EC 6.2.1.1). Catalysed by acetyl-CoA synthetase: MTES_2362, MTES_2666.
- Acetaldehyde <=> Acetate. Acetaldehyde + NADP+ + H2O <=> Acetate + NADPH + H+ (R00711, EC 1.2.1.-). Catalysed by aldehyde dehydrogenase: MTES_1530.
- (S)-Lactate <=> Pyruvate. (S)-Lactate + NAD+ <=> Pyruvate + NADH + H+ (R00703, EC 1.1.1.27). Catalysed by L-lactate dehydrogenase: MTES_1051.
- Ethanol <=> Acetaldehyde. Ethanol + NADP+ <=> Acetaldehyde + NADPH + H+ (R00746, EC 1.1.1.2). Catalysed by alcohol dehydrogenase (NADP+): MTES_2100.
- Ethanol <=> Acetaldehyde. Ethanol + NAD+ <=> Acetaldehyde + NADH + H+ (R00754, EC 1.1.1.1). Catalysed by alcohol dehydrogenase, propanol-preferring: MTES_1527.
- D-Glucose 1-phosphate <=> alpha-D-Glucose 6-phosphate (R00959, EC 5.4.2.2). Catalysed by phosphoglucomutase: pgm (MTES_2101).
- Salicin 6-phosphate => beta-D-Glucose 6-phosphate. Salicin 6-phosphate + H2O <=> Salicyl alcohol + beta-D-Glucose 6-phosphate (R05134, EC 3.2.1.86). Catalysed by 6-phospho-beta-glucosidase: MTES_1914.
- Arbutin 6-phosphate => beta-D-Glucose 6-phosphate. Arbutin 6-phosphate + H2O <=> Hydroquinone + beta-D-Glucose 6-phosphate (R05133, EC 3.2.1.86). Catalysed by 6-phospho-beta-glucosidase: MTES_1914.

Name of this pathway: Glycolysis / Gluconeogenesis - Microbacterium testaceum
KEGG pathway mts00010
Class: Metabolism > Carbohydrate metabolism

Glycolysis is the process of converting glucose into pyruvate and generating small amounts of ATP (energy) and NADH (reducing power). It is a central pathway that produces important precursor metabolites: six-carbon compounds of glucose-6P and fructose-6P and three-carbon compounds of glycerone-P, glyceraldehyde-3P, glycerate-3P, phosphoenolpyruvate, and pyruvate. Acetyl-CoA, another important precursor metabolite, is produced by oxidative decarboxylation of pyruvate. When the enzyme genes of this pathway are examined in completely sequenced genomes, the reaction steps of three-carbon compounds from glycerone-P to pyruvate form a conserved core module, which is found in almost all organisms and which sometimes contains operon structures in bacterial genomes. Gluconeogenesis is a synthesis pathway of glucose from noncarbohydrate precursors. It is essentially a reversal of glycolysis with minor variations of alternative paths.

Modules complete in this genome:
- Glycolysis, core module involving three-carbon compounds (M00002)
- Gluconeogenesis, oxaloacetate => fructose-6P (M00003)
- Glycolysis (Embden-Meyerhof pathway), glucose => pyruvate (M00001)
- Pyruvate oxidation, pyruvate => acetyl-CoA (M00307)
